Glycine, serine and threonine metabolism in Kluyveromyces marxianus
Subsystem of kma (Kluyveromyces_marxianus-GEM), a genome-scale metabolic model of Kluyveromyces marxianus. It holds 35 reactions and 36 genes.

- dihydrolipoylprotein + NAD → H+ + lipoylprotein + NADH in the mitochondrion. dihydrolipoylprotein:NAD+ oxidoreductase (m) (EC 1.8.1.4), encoded by LPD1_KLMA_60420.
- ATP + L-aspartate → 4-phospho-L-aspartate + ADP in the cytoplasm. R00480 C3 (ATP+L-Aspartate=>ADP+4-Phospho-L-aspartate), encoded by HOM3_KLMA_40342.
- 4-phospho-L-aspartate + H+ + NADPH → L-aspartate 4-semialdehyde + NADP(+) + phosphate in the cytoplasm. R02291 C3 (4-Phospho-L-aspartate+NADPH+H+=>L-Aspartate4-semialdehyde+Orthophosphate+NADP+), encoded by HOM2_KLMA_50503.
- L-homoserine + NAD ⇌ H+ + L-aspartate 4-semialdehyde + NADH in the cytoplasm. R01773 C3 (L-Homoserine+NAD+<=>L-Aspartate4-semialdehyde+NADH+H+), encoded by HOM6_KLMA_40491.
- L-homoserine + NADP(+) ⇌ H+ + L-aspartate 4-semialdehyde + NADPH in the cytoplasm. R01775 C3 (L-Homoserine+NADP+<=>L-Aspartate4-semialdehyde+NADPH+H+), encoded by HOM6_KLMA_40491.
- D-glycerate + NADP(+) ⇌ H+ + hydroxypyruvate + NADPH in the cytoplasm. R01392 C3 (D-Glycerate+NADP+<=>Hydroxypyruvate+NADPH+H+), encoded by GOR1_KLMA_10097.
- D-glycerate + NAD ⇌ H+ + hydroxypyruvate + NADH in the cytoplasm. R01388 C3 (D-Glycerate+NAD+<=>Hydroxypyruvate+NADH+H+), encoded by GOR1_KLMA_10097.
- choline + NADP(+) ⇌ betaine aldehyde + H+ + NADPH in the cytoplasm. R08558 C3 (Choline+NADP+<=>Betainealdehyde+NADPH+H+), encoded by ADH1_KLMA_40102 or ADH2_KLMA_40220 or ADH3_KLMA_80306 or ADH4_KLMA_20158 or ADH4a_KLMA_20005 or SFA1_KLMA_50315 or adh_KLMA_40624.
- choline + NAD ⇌ betaine aldehyde + H+ + NADH in the cytoplasm. R08557 C3 (Choline+NAD+<=>Betainealdehyde+NADH+H+), encoded by ADH1_KLMA_40102 or ADH2_KLMA_40220 or ADH3_KLMA_80306 or ADH4_KLMA_20158 or ADH4a_KLMA_20005 or SFA1_KLMA_50315 or adh_KLMA_40624.
- L-glycine + succinyl-CoA → 5-aminolevulinate + CO2 + CoA in the mitochondrion. R00830 C4 (Succinyl-CoA+Glycine=>5-Aminolevulinate+CoA+CO2), encoded by HEM1_KLMA_30530.
- 5,10-methylenetetrahydrofolate + H2O + L-glycine ⇌ L-serine + THF in the mitochondrion. R00945 C4 (5,10-Methylenetetrahydrofolate+Glycine+H2O<=>Tetrahydrofolate+L-Serine), encoded by SHM1_KLMA_50050 or SHM2_KLMA_20305.
- CDP-diacylglycerol + L-serine → CMP + phosphatidyl-L-serine in the mitochondrion. R01800 C4 (CDP-diacylglycerol+L-Serine=>CMP+Phosphatidylserine), encoded by CHO1_KLMA_20262.
- L-threonine → 2-oxobutanoate + NH3 in the mitochondrion. R00996 C4 (L-Threonine=>2-Oxobutanoate+NH3), encoded by ILV1_KLMA_50297.
- D-glycerate + NAD ⇌ H+ + hydroxypyruvate + NADH in the mitochondrion. R01388 C4 (D-Glycerate+NAD+<=>Hydroxypyruvate+NADH+H+), encoded by GOR1_KLMA_10097.
- 3-phosphoglycerate + NAD → 3-phospho-hydroxypyruvate + H+ + NADH in the cytoplasm. R01513 C3 (3-Phospho-D-glycerate+NAD+=>3-Phosphonooxypyruvate+NADH+H+), encoded by SER3_KLMA_30477.
- 3-phospho-hydroxypyruvate + L-glutamate → 2-oxoglutarate + 3-phospho-serine in the cytoplasm. R04173 C3 (3-Phosphonooxypyruvate+L-Glutamate=>O-Phospho-L-serine+2-Oxoglutarate), encoded by SER1_KLMA_10220.
- 2-oxoglutarate + L-glycine → glyoxylate + L-glutamate in the cytoplasm. R00372 C3 (Glycine+2-Oxoglutarate=>Glyoxylate+L-Glutamate), encoded by AGX1_KLMA_20304.
- 3-phospho-serine + H2O → L-serine + phosphate in the cytoplasm. R00582 C3 (O-Phospho-L-serine+H2O=>L-Serine+Orthophosphate), encoded by SER2_KLMA_60078.
- L-serine ⇌ NH3 + pyruvate in the cytoplasm. R00220 C3 (L-Serine<=>Pyruvate+NH3), encoded by CHA1_KLMA_10018 or ILV1_KLMA_50297 or SDL1_KLMA_20637.
- 5,10-methylenetetrahydrofolate + H2O + L-glycine ⇌ L-serine + THF in the cytoplasm. R00945 C3 (5,10-Methylenetetrahydrofolate+Glycine+H2O<=>Tetrahydrofolate+L-Serine), encoded by SHM1_KLMA_50050 or SHM2_KLMA_20305.
- L-homocysteine + L-serine → H2O + L-cystathionine in the cytoplasm. R01290 C3 (L-Serine+L-Homocysteine=>L-Cystathionine+H2O), encoded by CYS4_KLMA_20288.
- H2O + L-cystathionine → 2-oxobutanoate + L-cysteine + NH3 in the cytoplasm. R01001 C3 (L-Cystathionine+H2O=>L-Cysteine+NH3+2-Oxobutanoate), encoded by CYS3_KLMA_20354 or KLMA_80406.
- CDP-diacylglycerol + L-serine → CMP + phosphatidyl-L-serine in the cytoplasm. R01800 C3 (CDP-diacylglycerol+L-Serine=>CMP+Phosphatidylserine), encoded by CHO1_KLMA_20262.
- 1-C-(indol-3-yl)glycerol 3-phosphate + L-serine → D-glyceraldehyde 3-phosphate + H2O + L-tryptophan in the cytoplasm. R02722 C3 (L-Serine+Indoleglycerolphosphate=>L-Tryptophan+D-Glyceraldehyde3-phosphate+H2O), encoded by TRP5_KLMA_20046.
- S(8)-aminomethyldihydrolipoylprotein + THF → 5,10-methylenetetrahydrofolate + dihydrolipoylprotein + NH3 in the cytoplasm. R04125 C3 (S-Aminomethyldihydrolipoylprotein+Tetrahydrofolate=>Dihydrolipoylprotein+5,10-Methylenetetrahydrofolate+NH3), encoded by GCV1_KLMA_50231.
- dihydrolipoylprotein + NAD → H+ + lipoylprotein + NADH in the cytoplasm. dihydrolipoylprotein:NAD+ oxidoreductase (EC 1.8.1.4), encoded by LPD1_KLMA_60420.
- L-glycine + lipoylprotein → CO2 + S(8)-aminomethyldihydrolipoylprotein in the cytoplasm. R03425 C3 (Glycine+Lipoylprotein=>S-Aminomethyldihydrolipoylprotein+CO2), encoded by GCV2_KLMA_50333.
- ATP + L-homoserine → ADP + O-phospho-L-homoserine in the cytoplasm. R01771 C3 (ATP+L-Homoserine=>ADP+O-Phospho-L-homoserine), encoded by THR1_KLMA_20086.
- H2O + O-phospho-L-homoserine → L-threonine + phosphate in the cytoplasm. R01466 C3 (O-Phospho-L-homoserine+H2O=>L-Threonine+Orthophosphate), encoded by THR4_KLMA_30491.
- L-threonine ⇌ acetaldehyde + L-glycine in the cytoplasm. R00751 C3 (L-Threonine<=>Glycine+Acetaldehyde), encoded by GLY1_KLMA_10781 or GLY1_KLMA_30275.
- L-allothreonine ⇌ acetaldehyde + L-glycine in the cytoplasm. R06171 C3 (L-Allothreonine<=>Glycine+Acetaldehyde), encoded by GLY1_KLMA_10781 or GLY1_KLMA_30275.
- H2O + L-glycine + oxygen → glyoxylate + hydrogen peroxide + NH3 in the cytoplasm. R00366 C3 (Glycine+H2O+Oxygen=>Glyoxylate+NH3+Hydrogenperoxide), encoded by DAO1_KLMA_10437 or dao1_KLMA_20774 or dao1_KLMA_30640.
- L-threonine → 2-oxobutanoate + NH3 in the cytoplasm. R00996 C3 (L-Threonine=>2-Oxobutanoate+NH3), encoded by ILV1_KLMA_50297.
- L-homoserine + NAD ⇌ H+ + L-aspartate 4-semialdehyde + NADH in the mitochondrion. R01773 C4 (L-Homoserine+NAD+<=>L-Aspartate4-semialdehyde+NADH+H+), encoded by HOM6_KLMA_40491.
- L-homoserine + NADP(+) ⇌ H+ + L-aspartate 4-semialdehyde + NADPH in the mitochondrion. R01775 C4 (L-Homoserine+NADP+<=>L-Aspartate4-semialdehyde+NADPH+H+), encoded by HOM6_KLMA_40491.

Genes: LPD1_KLMA_60420, CHA1_KLMA_10018, ILV1_KLMA_50297, SDL1_KLMA_20637, DAO1_KLMA_10437, dao1_KLMA_20774, dao1_KLMA_30640, AGX1_KLMA_20304, HOM3_KLMA_40342, SER2_KLMA_60078, GLY1_KLMA_10781, GLY1_KLMA_30275, HEM1_KLMA_30530, SHM1_KLMA_50050, SHM2_KLMA_20305, CYS3_KLMA_20354, KLMA_80406, CYS4_KLMA_20288, GOR1_KLMA_10097, THR4_KLMA_30491, SER3_KLMA_30477, THR1_KLMA_20086, HOM6_KLMA_40491, CHO1_KLMA_20262, HOM2_KLMA_50503, TRP5_KLMA_20046, GCV2_KLMA_50333, GCV1_KLMA_50231, SER1_KLMA_10220, ADH1_KLMA_40102, ADH2_KLMA_40220, ADH3_KLMA_80306, ADH4_KLMA_20158, ADH4a_KLMA_20005, SFA1_KLMA_50315, adh_KLMA_40624